Fatty acid beta-oxidation in Horornis vulcanius

Class: Lipid metabolism. Proteins placed by automatic annotation (unreviewed entries).

Member: carnitine O-palmitoyltransferase (EC 2.3.1.21); carnitine O-octanoyltransferase (EC 2.3.1.137). Genes: Cpt2 (HORVUL_R08452, A0A7L3MDF9)
  (R)-carnitine + hexadecanoyl-CoA = O-hexadecanoyl-(R)-carnitine + CoA [RHEA:12661]
  octanoyl-CoA + (R)-carnitine = O-octanoyl-(R)-carnitine + CoA [RHEA:17177]
  4,8-dimethylnonanoyl-CoA + (R)-carnitine = O-4,8-dimethylnonanoyl-(R)-carnitine + CoA [RHEA:44860]
  (R)-carnitine + (9Z)-octadecenoyl-CoA = O-(9Z)-octadecenoyl-(R)-carnitine + CoA [RHEA:44856]
  tetradecanoyl-CoA + (R)-carnitine = O-tetradecanoyl-(R)-carnitine + CoA [RHEA:44832]
  (5Z)-tetradecenoyl-CoA + (R)-carnitine = O-(5Z)-tetradecenoyl-(R)-carnitine + CoA [RHEA:44852]
  decanoyl-CoA + (R)-carnitine = O-decanoyl-(R)-carnitine + CoA [RHEA:44828]
  (R)-carnitine + octadecanoyl-CoA = O-octadecanoyl-(R)-carnitine + CoA [RHEA:44840]
  eicosanoyl-CoA + (R)-carnitine = O-eicosanoyl-(R)-carnitine + CoA [RHEA:44844]
  dodecanoyl-CoA + (R)-carnitine = O-dodecanoyl-R-carnitine + CoA [RHEA:40279]
  (9Z)-tetradecenoyl-CoA + (R)-carnitine = O-(9Z)-tetradecenoyl-(R)-carnitine + CoA [RHEA:44848]
